# Protein biosynthesis > ribosome biogenesis > large ribosomal subunit (LSU) > LSU proteome > component RPL37a

Organism: Chara braunii
Source: MapMan bin assignment (PLAZA 5.0)

Genes assigned to this bin (1):
- CBR_g25964

Identifier: 17.1.2.1.40
Parent bin: Protein biosynthesis > ribosome biogenesis > large ribosomal subunit (LSU) > LSU proteome
